Organism: Methanobacterium formicicum DSM 3637. Proteins placed by automatic annotation (unreviewed entries).

Sub-pathway: (S)-dihydroorotate from bicarbonate
Step 1 of 3: carbamoyl-phosphate synthase (glutamine-hydrolyzing) (EC 6.3.5.5); glutaminase (EC 3.5.1.2). Genes: carA (A994_09798, K2RQX4)
  hydrogencarbonate + L-glutamine + 2 ATP + H2O = carbamoyl phosphate + L-glutamate + 2 ADP + phosphate + 2 H(+) [RHEA:18633]
  L-glutamine + H2O = L-glutamate + NH4(+) [RHEA:15889]
Step 1 of 3: carbamoyl-phosphate synthase (glutamine-hydrolyzing) (EC 6.3.5.5); carbamoyl-phosphate synthase (ammonia) (EC 6.3.4.16). Genes: carB (A994_09803, K2QB20)
  hydrogencarbonate + L-glutamine + 2 ATP + H2O = carbamoyl phosphate + L-glutamate + 2 ADP + phosphate + 2 H(+) [RHEA:18633]
  hydrogencarbonate + NH4(+) + 2 ATP = carbamoyl phosphate + 2 ADP + phosphate + 2 H(+) [RHEA:18029]
Step 2 of 3: aspartate carbamoyltransferase (EC 2.1.3.2). Genes: pyrB (A994_01505, K2QFS5)
  carbamoyl phosphate + L-aspartate = N-carbamoyl-L-aspartate + phosphate + H(+) [RHEA:20013]
Step 3 of 3: dihydroorotase (EC 3.5.2.3). Genes: pyrC (A994_12697, K2Q9H6)
  (S)-dihydroorotate + H2O = N-carbamoyl-L-aspartate + H(+) [RHEA:24296]

Sub-pathway: orotate from (S)-dihydroorotate (NAD(+) route)
Step 1 of 1: dihydroorotate dehydrogenase (NAD(+)) (EC 1.3.1.14). Genes: pyrD (A994_09046, K2R255)
  (S)-dihydroorotate + NAD(+) = orotate + NADH + H(+) [RHEA:13513]
  (S)-dihydroorotate + A = orotate + AH2 [RHEA:18073]

Sub-pathway: UMP from orotate
Step 1 of 2: orotate phosphoribosyltransferase (EC 2.4.2.10). Genes: pyrE (A994_08836, K2R2S4)
  orotidine 5'-phosphate + diphosphate = orotate + 5-phospho-alpha-D-ribose 1-diphosphate [RHEA:10380]
Step 2 of 2: orotidine-5'-phosphate decarboxylase (EC 4.1.1.23). Genes: pyrF (A994_12296, K2QA19)
  orotidine 5'-phosphate + H(+) = UMP + CO2 [RHEA:11596]

Pathway: UMP biosynthesis via de novo pathway (pyrimidine metabolism) in Methanobacterium formicicum DSM 3637.
